Cell division > mitochondrion/peroxisome binary fission > mitochondrion fission
Chenopodium quinoa, MapMan bin assignment (MapMan store resource 546)

Identifier: 13.6.5
Parent bin: Cell division > mitochondrion/peroxisome binary fission
Child terms with annotated genes: Cell division > mitochondrion/peroxisome binary fission > mitochondrion fission > mitochondrial fission factor (NETWORK/ELM1) (2); Cell division > mitochondrion/peroxisome binary fission > mitochondrion fission > regulatory protein (FRIENDLY) (2)

Cell division > mitochondrion/peroxisome binary fission > mitochondrion fission > mitochondrial fission factor (NETWORK/ELM1) (2):
aur62006468-ra, aur62029826-ra

Cell division > mitochondrion/peroxisome binary fission > mitochondrion fission > regulatory protein (FRIENDLY) (2):
aur62009368-ra aur62023049-ra
